Malonyl-CoA biosynthesis in Arachidicoccus soli

Class: Lipid metabolism. Proteins placed by automatic annotation (unreviewed entries).

Sub-pathway: malonyl-CoA from acetyl-CoA
Step 1 of 1: biotin carboxylase (EC 6.3.4.14). Genes: accC (D6B99_02030, A0A386HLL0)
  N(6)-biotinyl-L-lysyl-[protein] + hydrogencarbonate + ATP = N(6)-carboxybiotinyl-L-lysyl-[protein] + ADP + phosphate + H(+) [RHEA:13501]
Step 1 of 1: acetyl-CoA carboxytransferase (EC 2.1.3.15). Genes: accD (D6B99_04250, A0A386HNI7), accA (D6B99_05105, A0A386HP02)
  N(6)-carboxybiotinyl-L-lysyl-[protein] + acetyl-CoA = N(6)-biotinyl-L-lysyl-[protein] + malonyl-CoA [RHEA:54728]
